A KEGG organism pathway
Organism: Agromyces aureus (Prokaryotes > Bacteria > Actinomycetota > Agromyces)
The steps and any description are KEGG's general ones. This genome's genes are matched to them by orthology.

[Reaction sequence 1]
1. Pantothenate => D-4'-Phosphopantothenate. ATP + Pantothenate <=> ADP + D-4'-Phosphopantothenate (R03018, EC 2.7.1.33). Catalysed by type I pantothenate kinase: ATC03_15145.
2. D-4'-Phosphopantothenate => (R)-4'-Phosphopantothenoyl-L-cysteine. CTP + D-4'-Phosphopantothenate + L-Cysteine <=> CMP + Diphosphate + (R)-4'-Phosphopantothenoyl-L-cysteine (R04231, EC 6.3.2.5). Catalysed by phosphopantothenoylcysteine decarboxylase / phosphopantothenate---cysteine ligase: ATC03_09535.
3. (R)-4'-Phosphopantothenoyl-L-cysteine => Pantetheine 4'-phosphate. (R)-4'-Phosphopantothenoyl-L-cysteine <=> Pantetheine 4'-phosphate + CO2 (R03269, EC 4.1.1.36). Catalysed by phosphopantothenoylcysteine decarboxylase / phosphopantothenate---cysteine ligase: ATC03_09535.
4. Pantetheine 4'-phosphate <=> Dephospho-CoA. ATP + Pantetheine 4'-phosphate <=> Diphosphate + Dephospho-CoA (R03035, EC 2.7.7.3). Catalysed by pantetheine-phosphate adenylyltransferase: ATC03_08305.
5. Dephospho-CoA => CoA. ATP + Dephospho-CoA <=> ADP + CoA (R00130, EC 2.7.1.24). Catalysed by dephospho-CoA kinase: ATC03_09665.

[Reaction sequence 2 (genes listed for only part of it)]
1. L-Valine <=> 3-Methyl-2-oxobutanoic acid. L-Valine + 2-Oxoglutarate <=> 3-Methyl-2-oxobutanoic acid + L-Glutamate (R01214, EC 2.6.1.42). Catalysed by branched-chain amino acid aminotransferase: ATC03_08120.
2. 3-Methyl-2-oxobutanoic acid => 2-Dehydropantoate. 5,10-Methylenetetrahydrofolate + 3-Methyl-2-oxobutanoic acid + H2O <=> Tetrahydrofolate + 2-Dehydropantoate (R01226, EC 2.1.2.11). Catalysed by 3-methyl-2-oxobutanoate hydroxymethyltransferase: ATC03_10445.
3. 2-Dehydropantoate <=> (R)-Pantoate. (R)-Pantoate + NADP+ <=> 2-Dehydropantoate + NADPH + H+ (R02472, EC 1.1.1.169). Catalysed by 2-dehydropantoate 2-reductase: ATC03_13265.
4. New starting compound: L-Aspartate => beta-Alanine. Reaction R00489. No gene is listed for this step.
5. (R)-Pantoate + beta-Alanine => Pantothenate. Reaction R02473. No gene is listed for this step.

[Further reactions]
  CoA + Apo-[acyl-carrier protein] => Acyl-carrier protein + Adenosine 3',5'-bisphosphate. CoA + Apo-[acyl-carrier protein] <=> Adenosine 3',5'-bisphosphate + Acyl-carrier protein (R01625, EC 2.7.8.7, 2.7.8.-). Catalysed by holo-[acyl-carrier protein] synthase: ATC03_15135; 4'-phosphopantetheinyl transferase: ATC03_13375.
  Pyruvate => (S)-2-Acetolactate. (S)-2-Acetolactate + CO2 <=> 2 Pyruvate (R00226, EC 2.2.1.6). Catalysed by acetolactate synthase I/II/III large subunit: ATC03_08035, ATC03_14620; acetolactate synthase I/III small subunit: ATC03_08040.
  (S)-2-Acetolactate => (R)-2,3-Dihydroxy-3-methylbutanoate. (R)-2,3-Dihydroxy-3-methylbutanoate + NADP+ <=> (S)-2-Acetolactate + NADPH + H+ (R04439, EC 1.1.1.86). Catalysed by ketol-acid reductoisomerase: ATC03_08045.
  (R)-2,3-Dihydroxy-3-methylbutanoate => 3-Methyl-2-oxobutanoic acid. (R)-2,3-Dihydroxy-3-methylbutanoate <=> 3-Methyl-2-oxobutanoic acid + H2O (R04441, EC 4.2.1.9). Catalysed by dihydroxy-acid dehydratase: ATC03_08030.
  5,6-Dihydrouracil => 3-Ureidopropionate. 5,6-Dihydrouracil + H2O <=> 3-Ureidopropionate (R02269, EC 3.5.2.2). Catalysed by dihydropyrimidinase: ATC03_18325.
  3-Ureidopropionate => beta-Alanine. 3-Ureidopropionate + H2O <=> beta-Alanine + CO2 + Ammonia (R00905, EC 3.5.1.6). Catalysed by beta-ureidopropionase: ATC03_18330.
  Pantetheine => Pantetheine 4'-phosphate. ATP + Pantetheine <=> ADP + Pantetheine 4'-phosphate (R02971, EC 2.7.1.33). Catalysed by type I pantothenate kinase: ATC03_15145.
  N-((R)-Pantothenoyl)-L-cysteine => (R)-4'-Phosphopantothenoyl-L-cysteine. ATP + N-((R)-Pantothenoyl)-L-cysteine <=> ADP + (R)-4'-Phosphopantothenoyl-L-cysteine (R04391, EC 2.7.1.33). Catalysed by type I pantothenate kinase: ATC03_15145.

This pathway is Pantothenate and CoA biosynthesis - Agromyces aureus.
KEGG pathway agy00770
Class: Metabolism > Metabolism of cofactors and vitamins

[Modules complete in this genome]
  Valine/isoleucine biosynthesis, pyruvate => valine / 2-oxobutanoate => isoleucine (M00019)
  Coenzyme A biosynthesis, pantothenate => CoA (M00120)
